XMP biosynthesis via de novo pathway in Pseudoduganella violacea

Class: Purine metabolism. Proteins placed by automatic annotation (unreviewed entries).

Sub-pathway: XMP from IMP
Step 1 of 1: IMP dehydrogenase (EC 1.1.1.205). Genes: guaB (FHS03_005309, A0A7W5FWV9)
  IMP + NAD(+) + H2O = XMP + NADH + H(+) [RHEA:11708]
